UMP biosynthesis via salvage pathway in Chryseobacterium taichungense

Class: Pyrimidine metabolism. Proteins placed by automatic annotation (unreviewed entries).

Sub-pathway: UMP from uridine
Step 1 of 1: uridine/cytidine kinase (EC 2.7.1.48). Genes: SAMN05421856_10765 (A0A1H8BJV1)
  cytidine + ATP = CMP + ADP + H(+) [RHEA:24674]
  uridine + ATP = UMP + ADP + H(+) [RHEA:16825]
